Folate transport and metabolism - Penaeus vannamei (Pacific white shrimp)
KEGG pathway pvm04981
Organism: Penaeus vannamei (Pacific white shrimp) (Eukaryotes > Animals > other Arthropods > Crustaceans)
Genes are placed on KEGG's reference pathway by orthology. The organism may not use every step.
Class: Organismal Systems > Digestive system

[Genes]
* 113809162: proton-coupled folate transporter [K14613]
* Mthfs (113815341): 5-formyltetrahydrofolate cyclo-ligase [K01934; EC 6.3.3.2]
* pug (113819971): C-1-tetrahydrofolate synthase, cytoplasmic isoform X1 [K00288; EC 1.5.1.5, 3.5.4.9, 6.3.4.3]
* 113812240: methylenetetrahydrofolate reductase (NADPH) [K25004; EC 1.5.1.53]
* 113811645: ATP-binding cassette sub-family C member 5 isoform X1 [K05668]
* 113825996: ATP-binding cassette sub-family C member 5 isoform X5 [K05668]
* 113805021: multidrug resistance-associated protein 1 [K05665; EC 7.6.2.3]
* MRP (113809945): multidrug resistance-associated protein 1 [K05665; EC 7.6.2.3]
* 113813573: multidrug resistance-associated protein 1 isoform X1 [K05665; EC 7.6.2.3]
* 113824357: ATP-binding cassette sub-family C member 3 [K05665; EC 7.6.2.3]
* E23 (113821766): uncharacterized protein E23 isoform X1 [K05681]
* 113807674: folylpolyglutamate synthase, mitochondrial [K01930; EC 6.3.2.17]
* Shmt (113819352): serine hydroxymethyltransferase [K00600; EC 2.1.2.1]
* 113821646: serine hydroxymethyltransferase, mitochondrial [K00600; EC 2.1.2.1]
* Ts (113829327): thymidylate synthase isoform X1 [K00560; EC 2.1.1.45]
* 113800814: ATP-binding cassette sub-family C member 4 isoform X1 [K05673]
* 113814220: folate receptor gamma isoform X2 [K13649]
* 113808272: betaine--homocysteine S-methyltransferase 1-like [K00544; EC 2.1.1.5]
* 113817434: betaine--homocysteine S-methyltransferase 1 [K00544; EC 2.1.1.5]
* 113819630: betaine--homocysteine S-methyltransferase 1 isoform X1 [K00544; EC 2.1.1.5]
* 113807525: homocysteine S-methyltransferase YbgG isoform X1 [K00547; EC 2.1.1.10]
* 113812271: methionine synthase [K00548; EC 2.1.1.13]
